Organism: Pseudobacteriovorax antillogorgiicola. Proteins placed by automatic annotation (unreviewed entries).

Sub-pathway: L-seryl-tRNA(Sec) from L-serine and tRNA(Sec)
Step 1 of 1: serine--tRNA ligase (EC 6.1.1.11). Genes: serS (SAMN06296036_115161, A0A1Y6CE74)
  tRNA(Sec) + L-serine + ATP = L-seryl-tRNA(Sec) + AMP + diphosphate + H(+) [RHEA:42580]
  tRNA(Ser) + L-serine + ATP = L-seryl-tRNA(Ser) + AMP + diphosphate + H(+) [RHEA:12292]

Pathway: selenocysteinyl-tRNA(Sec) biosynthesis (aminoacyl-trna biosynthesis) in Pseudobacteriovorax antillogorgiicola.
